A KEGG organism pathway
Organism: Uncultured Sphingopyxis sp. UC10 (Prokaryotes > Bacteria > Alphaproteobacteria > Sphingopyxis)
Projected from a reference pathway through KEGG orthologs, so not all of it need apply to this organism.

Reaction sequence 1:
(1) 3-Phospho-D-glycerate => 3-Phosphonooxypyruvate. 3-Phospho-D-glycerate + NAD+ <=> 3-Phosphonooxypyruvate + NADH + H+ (R01513, EC 1.1.1.95). Catalysed by D-3-phosphoglycerate dehydrogenase / 2-oxoglutarate reductase: serA (SPPYR_2631).
(2) 3-Phosphonooxypyruvate => O-Phospho-L-serine. O-Phospho-L-serine + 2-Oxoglutarate <=> 3-Phosphonooxypyruvate + L-Glutamate (R04173, EC 2.6.1.52). Catalysed by phosphoserine aminotransferase: serC (SPPYR_2630).
(3) O-Phospho-L-serine => L-Serine. O-Phospho-L-serine + H2O <=> L-Serine + Orthophosphate (R00582, EC 3.1.3.3). Catalysed by phosphoserine phosphatase: SPPYR_1122.

Reaction sequence 2:
(1) 5-Amino-6-(1-D-ribitylamino)uracil => 5-Amino-5-(4-hydroxybenzyl)-6-(D-ribitylimino)-5,6-dihydrouracil. 5-Amino-6-(1-D-ribitylamino)uracil + L-Tyrosine + S-Adenosyl-L-methionine <=> 5-Amino-5-(4-hydroxybenzyl)-6-(D-ribitylimino)-5,6-dihydrouracil + Iminoglycine + L-Methionine + 5'-Deoxyadenosine (R12161, EC 2.5.1.147). Catalysed by FO synthase: fbiC (SPPYR_1437).
(2) 5-Amino-5-(4-hydroxybenzyl)-6-(D-ribitylimino)-5,6-dihydrouracil => 7,8-Didemethyl-8-hydroxy-5-deazariboflavin. 5-Amino-5-(4-hydroxybenzyl)-6-(D-ribitylimino)-5,6-dihydrouracil + S-Adenosyl-L-methionine <=> 7,8-Didemethyl-8-hydroxy-5-deazariboflavin + Ammonia + L-Methionine + 5'-Deoxyadenosine (R12162, EC 4.3.1.32). Catalysed by FO synthase: fbiC.
(3) New starting compound: (2S)-2-Phospholactate => (2S)-Lactyl-2-diphospho-5'-guanosine. (2S)-2-Phospholactate + GTP <=> (2S)-Lactyl-2-diphospho-5'-guanosine + Diphosphate (R09397, EC 2.7.7.68). Catalysed by 2-phospho-L-lactate/phosphoenolpyruvate guanylyltransferase: cofC (SPPYR_1434).
(4) (2S)-Lactyl-2-diphospho-5'-guanosine + 7,8-Didemethyl-8-hydroxy-5-deazariboflavin => Coenzyme F420-0. 7,8-Didemethyl-8-hydroxy-5-deazariboflavin + (2S)-Lactyl-2-diphospho-5'-guanosine <=> Coenzyme F420-0 + GMP (R09398, EC 2.7.8.28). Catalysed by LPPG:FO 2-phospho-L-lactate transferase: cofD (SPPYR_1433).
(5) Coenzyme F420-0 => Coenzyme F420-1. Coenzyme F420-0 + GTP + L-Glutamate <=> Coenzyme F420-1 + GDP + Orthophosphate (R09399, EC 6.3.2.31). Catalysed by coenzyme F420-0:L-glutamate ligase / coenzyme F420-1:gamma-L-glutamate ligase: cofE (SPPYR_1432).
(6) Coenzyme F420-1 => Coenzyme F420. Coenzyme F420-1 + GTP + L-Glutamate <=> Coenzyme F420 + GDP + Orthophosphate (R09400, EC 6.3.2.34). Catalysed by coenzyme F420-0:L-glutamate ligase / coenzyme F420-1:gamma-L-glutamate ligase: cofE.

Further reactions:
Glycine => L-Serine. 5,10-Methylenetetrahydrofolate + Glycine + H2O <=> Tetrahydrofolate + L-Serine (R00945, EC 2.1.2.1). Catalysed by glycine hydroxymethyltransferase: glyA (SPPYR_2240).
2-Phospho-D-glycerate <=> Phosphoenolpyruvate. 2-Phospho-D-glycerate <=> Phosphoenolpyruvate + H2O (R00658, EC 4.2.1.11). Catalysed by enolase 1/2/3: eno (SPPYR_2217), eno (SPPYR_2432).
Phosphoenolpyruvate => Oxaloacetate. Orthophosphate + Oxaloacetate <=> H2O + Phosphoenolpyruvate + CO2 (R00345, EC 4.1.1.31). Catalysed by phosphoenolpyruvate carboxylase: ppc (SPPYR_3483).
Oxaloacetate => (S)-Malate. (S)-Malate + NAD+ <=> Oxaloacetate + NADH + H+ (R00342, EC 1.1.1.37). Catalysed by malate dehydrogenase: mdh (SPPYR_2758).
Acetate <=> Acetyl-CoA. ATP + Acetate + CoA <=> AMP + Diphosphate + Acetyl-CoA (R00235, EC 6.2.1.1). Catalysed by acetyl-CoA synthetase: acs (SPPYR_2863).
(2R)-3-Sulfolactate => 3-Sulfopyruvate. (2R)-3-Sulfolactate + NAD+ <=> 3-Sulfopyruvate + NADH + H+ (R07136, EC 1.1.1.37). Catalysed by malate dehydrogenase: mdh.
Glycerone phosphate <=> D-Fructose 1,6-bisphosphate. D-Fructose 1,6-bisphosphate <=> Glycerone phosphate + D-Glyceraldehyde 3-phosphate (R01068, EC 4.1.2.13). Catalysed by fructose-bisphosphate aldolase, class I: fda (SPPYR_2034).
D-Fructose 1,6-bisphosphate => D-Fructose 6-phosphate. D-Fructose 1,6-bisphosphate + H2O <=> D-Fructose 6-phosphate + Orthophosphate (R00762, EC 3.1.3.11). Catalysed by fructose-1,6-bisphosphatase II / sedoheptulose-1,7-bisphosphatase: glpX (SPPYR_3787).
L-Serine => 5,10-Methylenetetrahydromethanopterin. L-Serine + 5,6,7,8-Tetrahydromethanopterin <=> 5,10-Methylenetetrahydromethanopterin + Glycine + H2O (R09099, EC 2.1.2.1). Catalysed by glycine hydroxymethyltransferase: glyA.
2-Phospho-D-glycerate <=> 3-Phospho-D-glycerate (R01518, EC 5.4.2.11). Catalysed by 2,3-bisphosphoglycerate-dependent phosphoglycerate mutase: gpmA (SPPYR_3650).
Phosphoenolpyruvate => Enolpyruvoyl-2-diphospho-5'-guanosine. Phosphoenolpyruvate + GTP <=> Enolpyruvoyl-2-diphospho-5'-guanosine + Diphosphate (R12646, EC 2.7.7.105). Catalysed by 2-phospho-L-lactate/phosphoenolpyruvate guanylyltransferase: cofC.
Enolpyruvoyl-2-diphospho-5'-guanosine + 7,8-Didemethyl-8-hydroxy-5-deazariboflavin => Dehydro coenzyme F420-0. Enolpyruvoyl-2-diphospho-5'-guanosine + 7,8-Didemethyl-8-hydroxy-5-deazariboflavin <=> GMP + Dehydro coenzyme F420-0 (R12648, EC 2.7.8.28). Catalysed by LPPG:FO 2-phospho-L-lactate transferase: cofD.
S-(Hydroxymethyl)glutathione => S-Formylglutathione. S-(Hydroxymethyl)glutathione + NAD+ <=> S-Formylglutathione + NADH + H+ (R06983, EC 1.1.1.284). Catalysed by S-(hydroxymethyl)glutathione dehydrogenase / alcohol dehydrogenase: frmA (SPPYR_0679), ADH1C (SPPYR_3491), frmA (SPPYR_3043).
S-Formylglutathione => Formate. S-Formylglutathione + H2O <=> Formate + Glutathione (R00527, EC 3.1.2.12). Catalysed by S-formylglutathione hydrolase: frmB (SPPYR_3039).

This pathway is Methane metabolism - Uncultured Sphingopyxis sp. UC10.
KEGG pathway sphu00680
Class: Metabolism > Energy metabolism

Modules complete in this genome:
Serine biosynthesis, glycerate-3P => serine (M00020)
